Cell cycle organisation > DNA replication > elongation > DNA-tracking platform > sliding clamp protein (PCNA)
Digitaria exilis, MapMan bin assignment (PLAZA 5.0)

Identifier: 13.2.3.4.1
Parent bin: Cell cycle organisation > DNA replication > elongation > DNA-tracking platform

Genes assigned to this bin (2):
- Dexi1A01G0030620
- Dexi1B01G0029500
